Steroid biosynthesis - Variovorax paradoxus B4
KEGG pathway vpd00100
Organism: Variovorax paradoxus B4 (Prokaryotes > Bacteria > Betaproteobacteria > Variovorax)
Genes are placed on KEGG's reference pathway by orthology. The organism may not use every step.
Class: Metabolism > Lipid metabolism

[Reactions]
* Delta7-Avenasterol => 5-Dehydroavenasterol. Delta7-Avenasterol + 2 Ferrocytochrome b5 + Oxygen + 2 H+ <=> 5-Dehydroavenasterol + 2 Ferricytochrome b5 + 2 H2O (R07486, EC 1.14.19.20). Catalysed by Delta7-sterol 5-desaturase: VAPA_1c24860.
* Episterol => 5-Dehydroepisterol. Episterol + 2 Ferrocytochrome b5 + Oxygen + 2 H+ <=> 5-Dehydroepisterol + 2 Ferricytochrome b5 + 2 H2O (R07491, EC 1.14.19.20). Catalysed by Delta7-sterol 5-desaturase: VAPA_1c24860.
* Lathosterol => 7-Dehydrocholesterol. Lathosterol + 2 Ferrocytochrome b5 + Oxygen + 2 H+ <=> 7-Dehydrocholesterol + 2 Ferricytochrome b5 + 2 H2O (R07215, EC 1.14.19.20). Catalysed by Delta7-sterol 5-desaturase: VAPA_1c24860.
* Episterol => 5,7,24(28)-Ergostatrienol. Episterol + 2 Ferrocytochrome b5 + Oxygen + 2 H+ <=> 5,7,24(28)-Ergostatrienol + 2 Ferricytochrome b5 + 2 H2O (R07505). Catalysed by Delta7-sterol 5-desaturase: VAPA_1c24860.
